UBE3D: predicted functional interactions
Reactome functional interaction network. Organism: Homo sapiens.

UBE3D has a predicted functional interaction (classifier score) with UBE2C (0.89).